# Predicted complex FAM9C-NINL
Organism: Homo sapiens
Complex Portal accession: CPX-24803

Components:
1. FAM9C (Protein FAM9C, UniProt Q8IZT9)
2. NINL (Ninein-like protein, UniProt Q9Y2I6)

hu.MAP: huMAP3_06019.1
Evidence: machine learning method evidence used in automatic assertion (ECO:0008004)